Organism: Chara braunii
Source: MapMan bin assignment (PLAZA 5.0)

Protein (5):
CBR_g40781, CBR_g41683, CBR_g41684, CBR_g41685, CBR_g52633

Tubulae formation factor (1):
CBR_g39170

Regulatory E3 ubiquitin protein ligase (1):
CBR_g54778

Body formation factor (1):
CBR_g11877

MapMan bin: Cell cycle organisation > cytokinesis > endoplasmic reticulum (ER) reorganisation
Identifier: 13.4.5
Parent bin: Cell cycle organisation > cytokinesis
Child terms with annotated genes: Cell cycle organisation > cytokinesis > endoplasmic reticulum (ER) reorganisation > ER-associated protein (Reticulon) (5); Cell cycle organisation > cytokinesis > endoplasmic reticulum (ER) reorganisation > ER tubulae formation factor (RHD3/RL) (1); Cell cycle organisation > cytokinesis > endoplasmic reticulum (ER) reorganisation > regulatory E3 ubiquitin protein ligase (LUNAPARK) (1); Cell cycle organisation > cytokinesis > endoplasmic reticulum (ER) reorganisation > ER body formation factor (NAIP) (1)
